Solute transport > channels > mechanosensitive cation channel (MCA)
Amborella trichopoda, MapMan bin assignment (PLAZA 5.0)

Identifier: 24.3.6
Parent bin: Solute transport > channels

Genes assigned to this bin (1):
- ATR0180G011
